CXCL10
Organism: Homo sapiens
Evidence: text mining, prediction, high-throughput screens or automatic expansion of pathway diagrams; not curated as such by hand
Identifier: P02778
Protein name: C-X-C motif chemokine 10

Text-mined or predicted regulation:
1. NCOR1 (Nuclear receptor corepressor 1) induces transcription of CXCL10 [ExTRI; PMID 22675025]
2. STAT3 (Signal transducer and activator of transcription 3) induces transcription of CXCL10 [GEREDB; PMID 19616927]